L-histidine degradation into L-glutamate in Nocardioides seonyuensis

Class: Amino-acid degradation. Proteins placed by automatic annotation (unreviewed entries).

Sub-pathway: N-formimidoyl-L-glutamate from L-histidine
Step 1 of 3: histidine ammonia-lyase (EC 4.3.1.3). Genes: hutH (EXE58_09700, A0A4P7IEM1)
  L-histidine = trans-urocanate + NH4(+) [RHEA:21232]
Step 2 of 3: urocanate hydratase (EC 4.2.1.49). Genes: hutU (EXE58_09720, A0A4P7IGC7)
  4-imidazolone-5-propanoate = trans-urocanate + H2O [RHEA:13101]
Step 3 of 3: imidazolonepropionase (EC 3.5.2.7). Genes: hutI (EXE58_09780, A0A4P7IEN6)
  4-imidazolone-5-propanoate + H2O = N-formimidoyl-L-glutamate [RHEA:23660]
